A KEGG organism pathway
Organism: Halyomorpha halys (brown marmorated stink bug) (Eukaryotes > Animals > Insects > other Insecta)
Derived from the reference map by orthology, which does not show that the pathway is active here.

## Reactions
  Phosphatidylcholine <=> Arachidonate. Phosphatidylcholine + H2O <=> 1-Acyl-sn-glycero-3-phosphocholine + Arachidonate (R01317, EC 3.1.1.4). Catalysed by secretory phospholipase A2: GIIIspla2 (106678171), GXIVsPLA2 (106678746), 106685744; calcium-independent phospholipase A2: iPLA2-VIA (106686156).
  Prostaglandin F2alpha => 15-Keto-prostaglandin F2alpha. Prostaglandin F2alpha + NAD+ <=> 15-Keto-prostaglandin F2alpha + NADH + H+ (R02683, EC 1.1.1.141). Catalysed by 15-hydroxyprostaglandin dehydrogenase (NAD): 106677866, 106678439, 106681090.
  Prostaglandin H2 <=> Prostaglandin E2 (R02265, EC 5.3.99.3). Catalysed by microsomal prostaglandin-E synthase 2: Su(P) (106682163); cytosolic prostaglandin-E synthase: p23 (106684919).
  Prostaglandin E2 => (5Z,13E)-11alpha-Hydroxy-9,15-dioxoprost-5,13-dienoate. Prostaglandin E2 + NAD+ <=> (5Z,13E)-11alpha-Hydroxy-9,15-dioxoprost-5,13-dienoate + NADH + H+ (R02580, EC 1.1.1.141). Catalysed by 15-hydroxyprostaglandin dehydrogenase (NAD): 106677866, 106678439, 106681090.
  (5Z,13E)-11alpha-Hydroxy-9,15-dioxoprost-5,13-dienoate => (5Z)-11alpha-Hydroxy-9,15-dioxoprostanoate. (5Z)-11alpha-Hydroxy-9,15-dioxoprostanoate + NAD+ <=> (5Z,13E)-11alpha-Hydroxy-9,15-dioxoprost-5,13-dienoate + NADH + H+ (R04556, EC 1.3.1.48). Catalysed by prostaglandin reductase 1: 106687147.
  (5Z,13E)-11alpha-Hydroxy-9,15-dioxoprost-5,13-dienoate => (5Z)-11alpha-Hydroxy-9,15-dioxoprostanoate. (5Z)-11alpha-Hydroxy-9,15-dioxoprostanoate + NADP+ <=> (5Z,13E)-11alpha-Hydroxy-9,15-dioxoprost-5,13-dienoate + NADPH + H+ (R04557, EC 1.3.1.48). Catalysed by prostaglandin reductase 1: 106687147.
  Prostaglandin E2 => Prostaglandin F2alpha. Prostaglandin F2alpha + NADP+ <=> Prostaglandin E2 + NADPH + H+ (R02581, EC 1.1.1.184, 1.1.1.189). Catalysed by carbonyl reductase 1: 106680528, 112211639.
  Leukotriene B4 => 12-Keto-leukotriene B4. Leukotriene B4 + NAD+ <=> 12-Keto-leukotriene B4 + H+ + NADH (R03863, EC 1.3.1.48). Catalysed by prostaglandin reductase 1: 106687147.
  Leukotriene B4 => 12-Keto-leukotriene B4. Leukotriene B4 + NADP+ <=> 12-Keto-leukotriene B4 + H+ + NADPH (R03864, EC 1.3.1.48). Catalysed by prostaglandin reductase 1: 106687147.
  Leukotriene C4 => Leukotriene D4. Leukotriene C4 + H2O <=> Leukotriene D4 + L-Glutamate (R09875, EC 3.4.19.14). Catalysed by gamma-glutamyltranspeptidase / glutathione hydrolase / leukotriene-C4 hydrolase: 106687977.

This pathway is Arachidonic acid metabolism - Halyomorpha halys (brown marmorated stink bug).
KEGG pathway hhal00590
Class: Metabolism > Lipid metabolism
